Methanofuran biosynthesis in Candidatus Syntropharchaeum caldarium

Class: Cofactor biosynthesis. Proteins placed by automatic annotation (unreviewed entries).

Member: aspartate 1-decarboxylase (EC 4.1.1.11); tyrosine decarboxylase (EC 4.1.1.25). Genes: mfnA (SCAL_001555, A0A1F2P9L2)
  L-aspartate + H(+) = beta-alanine + CO2 [RHEA:19497]
  L-tyrosine + H(+) = tyramine + CO2 [RHEA:14345]
Member: (5-formylfuran-3-yl)methyl phosphate synthase (EC 4.2.3.153). Genes: mfnB (SCAL_000363, A0A1F2PBI8)
  2 D-glyceraldehyde 3-phosphate = 4-(hydroxymethyl)-2-furancarboxaldehyde phosphate + phosphate + 2 H2O [RHEA:43536]
